A KEGG organism pathway
Organism: Pelagerythrobacter marinus (Prokaryotes > Bacteria > Alphaproteobacteria > Pelagerythrobacter)
The steps and any description are KEGG's general ones. This genome's genes are matched to them by orthology.
Only part of this genome's gene assignments is listed here.

Reactions:
5-Carboxy-2-pentenoyl-CoA => (3S)-3-Hydroxyadipyl-CoA. 5-Carboxy-2-pentenoyl-CoA + H2O <=> (3S)-3-Hydroxyadipyl-CoA (R06942, EC 4.2.1.17). Catalysed by enoyl-CoA hydratase: NCF86_14270.

Name of this pathway: Caprolactam degradation - Pelagerythrobacter marinus
KEGG pathway pmas00930
Class: Metabolism > Xenobiotics biodegradation and metabolism
